# Lipid metabolism > fatty acid metabolism > mitochondrial fatty acid synthase (mtFAS) system

Organism: Solanum lycopersicum
Source: MapMan bin assignment (MapMan store resource 539)

Lipid metabolism > fatty acid metabolism > mitochondrial fatty acid synthase (mtFAS) system > acyl carrier protein (mtACP) (5):
LOC101245883 LOC101248199 LOC101250008 LOC101255053 LOC543929

Lipid metabolism > fatty acid metabolism > mitochondrial fatty acid synthase (mtFAS) system > phosphopantetheinyl transferase (mtPPT) (1):
- LOC101250620 (uncharacterized LOC101250620)

Lipid metabolism > fatty acid metabolism > mitochondrial fatty acid synthase (mtFAS) system > malonyl-CoA synthetase (mtMCS) (1):
- Solyc12g044300

Lipid metabolism > fatty acid metabolism > mitochondrial fatty acid synthase (mtFAS) system > malonyl-CoA:ACP transacylase (MCAT) (1):
- LOC101249116 (uncharacterized LOC101249116)

Lipid metabolism > fatty acid metabolism > mitochondrial fatty acid synthase (mtFAS) system > ketoacyl-ACP synthase (mtKAS) (1):
LOC101264230

Lipid metabolism > fatty acid metabolism > mitochondrial fatty acid synthase (mtFAS) system > hydroxyacyl-ACP dehydratase (mtHD) (1):
LOC101265549

Lipid metabolism > fatty acid metabolism > mitochondrial fatty acid synthase (mtFAS) system > enoyl-ACP reductase (mtER) (3):
LOC101247598, LOC101253659, Solyc11g072650

Identifier: 5.1.5
Parent bin: Lipid metabolism > fatty acid metabolism
Child terms with annotated genes: Lipid metabolism > fatty acid metabolism > mitochondrial fatty acid synthase (mtFAS) system > acyl carrier protein (mtACP) (5); Lipid metabolism > fatty acid metabolism > mitochondrial fatty acid synthase (mtFAS) system > phosphopantetheinyl transferase (mtPPT) (1); Lipid metabolism > fatty acid metabolism > mitochondrial fatty acid synthase (mtFAS) system > malonyl-CoA synthetase (mtMCS) (1); Lipid metabolism > fatty acid metabolism > mitochondrial fatty acid synthase (mtFAS) system > malonyl-CoA:ACP transacylase (MCAT) (1); Lipid metabolism > fatty acid metabolism > mitochondrial fatty acid synthase (mtFAS) system > ketoacyl-ACP synthase (mtKAS) (1); Lipid metabolism > fatty acid metabolism > mitochondrial fatty acid synthase (mtFAS) system > hydroxyacyl-ACP dehydratase (mtHD) (1); Lipid metabolism > fatty acid metabolism > mitochondrial fatty acid synthase (mtFAS) system > enoyl-ACP reductase (mtER) (3)
